Organism: Actinopolyspora alba. Proteins placed by automatic annotation (unreviewed entries).

Other members. Genes: SAMN04487819_107112 (A0A1I1XEQ8)

Pathway: acetoin degradation (ketone degradation) in Actinopolyspora alba.
